Regulon: Tp6g21770 targets
Species: Thellungiella parvula
Database: PlantRegMap
Method: promoter scan with the factor's binding motif, no further support

Genes with the motif in their promoter (69):
Tp3g31420, Tp2g28130, Tp1g07530, Tp3g10010, Tp2g16460, Tp6g39720, Tp6g19280, Tp4g05360, Tp1g39980, Tp3g03000, Tp1g08010, Tp4g15280, Tp1g37100, Tp5g17570, Tp1g09270, Tp5g08850, Tp2g15810, Tp4g21520, Tp6g17870, Tp5g21610, Tp1g12210, Tp5g18280, Tp1g12110, Tp7g36440, Tp2g22640,
Tp1g19410, Tp6g13430, Tp7g37390, Tp3g05710, Tp5g33060, Tp5g25040, Tp6g35900, Tp6g07390, Tp1g35620, Tp4g07080, Tp6g33160, Tp1g15310, Tp2g05970, Tp7g26750, Tp6g04120, Tp5g04810, Tp5g29420, Tp7g10990, Tp1g14800, Tp3g20420, Tp6g15450, Tp2g20700, Tp2g23990, Tp6g40520, Tp1g28050,
Tp1g04510, Tp7g03210, Tp1g15510, Tp7g03170, Tp6g17810, Tp2g02520, Tp7g14380, Tp1g15320, Tp3g02550, Tp4g03830, Tp6g03440, Tp5g04360, Tp6g15910, Tp2g29800, Tp3g00340, Tp4g27350, Tp5g10710, Tp3g02540, Tp3g33950
